Organism: Jezberella montanilacus. Proteins placed by automatic annotation (unreviewed entries).

Member: UDP-glucose 4-epimerase (EC 5.1.3.2). Genes: BCM14_1533 (A0A2T0XIC0)
  UDP-alpha-D-glucose = UDP-alpha-D-galactose [RHEA:22168]

Pathway: galactose metabolism (carbohydrate metabolism) in Jezberella montanilacus.
